RNA biosynthesis > RNA polymerase II-dependent transcription > transcription co-activation > TFIId complex > component TAF11
Olea europaea, MapMan bin assignment (PLAZA 5.0)

Identifier: 15.3.4.2.7
Parent bin: RNA biosynthesis > RNA polymerase II-dependent transcription > transcription co-activation > TFIId complex

Genes assigned to this bin (3):
- Oeu062532.1
- Oeu020261.1
- Oeu020262.1
